Organism: Caballeronia catudaia. Proteins placed by automatic annotation (unreviewed entries).

Sub-pathway: L-serine from 3-phospho-D-glycerate
Step 2 of 3: phosphoserine transaminase (EC 2.6.1.52). Genes: serC (AWB75_00737, A0A157ZGY9)
  O-phospho-L-serine + 2-oxoglutarate = 3-phosphooxypyruvate + L-glutamate [RHEA:14329]
  4-(phosphooxy)-L-threonine + 2-oxoglutarate = (R)-3-hydroxy-2-oxo-4-phosphooxybutanoate + L-glutamate [RHEA:16573]
Step 3 of 3: phosphoserine phosphatase (EC 3.1.3.3). Genes: AWB75_05939 (A0A158CZH5)
  O-phospho-L-serine + H2O = L-serine + phosphate [RHEA:21208]
  O-phospho-D-serine + H2O = D-serine + phosphate [RHEA:24873]

Pathway: L-serine biosynthesis (amino-acid biosynthesis) in Caballeronia catudaia.
